MapMan bin: Solute transport > carrier-mediated transport > APC superfamily > NCS-2 family > solute transporter (NAT)
Species: Sequoiadendron giganteum
Database: MapMan bin assignment (PLAZA 5.0)
Identifier: 24.2.3.3.2
Parent bin: Solute transport > carrier-mediated transport > APC superfamily > NCS-2 family

Genes assigned to this bin (3):
- SEGI_30012
- SEGI_34270
- SEGI_39167
